One subsystem of Gut microbiome atlas model msp_1270, a genome-scale metabolic model of unclassified Lachnospiraceae (metagenomic species pangenome msp_1270): 5 reactions.
The model file names no subsystems; reactions are grouped by the subsystem or pathway that their identifiers have in BiGG, VMH, KEGG or MetaCyc, so a group may be only a fragment of its pathway.

1. Formate:NAD+ oxidoreductase, EC 1.2.1.2
   NAD + Formate => NADH + CO2  (cytosol)

2. glycine synthase, EC 2.1.2.10
   NAD + Glycine + Tetrahydrofolate <=> NADH + CO2 + NH3 + 5-10-Methylenetetrahydrofolate  (cytosol)

3. glycolaldehyde:NAD+ oxidoreductase, EC 1.2.1.21
   H2O + NAD + Glycolaldehyde => NADH + 2 H+ + Glycolate  (cytosol)

4. (S)-2-Hydroxy-acid:oxygen 2-oxidoreductase, EC 1.1.3.15
   O2 + Glycolate => H2O2 + Glyoxalate  (cytosol)

5. 2-Phosphoglycolate phosphohydrolase, EC 3.1.3.18
   H2O + 2-Phosphoglycolate => Phosphate + H+ + Glycolate  (cytosol)

Subsystem: Glyoxylate and dicarboxylate metabolism